MapMan bin: protein > synthesis > ribosomal protein > eukaryotic > 40S subunit > S8
Species: Physcomitrium patens
Database: MapMan bin assignment (MapMan 3, cosmoss V1.6)
Identifier: 29.2.1.2.1.8
Parent bin: protein > synthesis > ribosomal protein > eukaryotic > 40S subunit

Genes assigned to this bin (6):
Pp1s136_220V6.1 Pp1s46_183V6.1 Pp1s227_85V6.1 Pp1s27_345V6.1 Pp1s223_73V6.1 Pp1s292_14V6.1
